Organism: Oryza sativa Japonica Group
Source: MapMan bin assignment (MapMan store resource 541)

Genes assigned to this bin (1):
- LOC4344468 (phosphatidylinositol-3-phosphatase SAC1)

MapMan bin: Multi-process regulation > phosphatidylinositol and inositol phosphate system > phosphatidylinositol 3,5-bisphosphate signalling > phosphatidylinositol 3,5-bisphosphate 5-phosphatase (SAC1)
Identifier: 27.6.3.3
Parent bin: Multi-process regulation > phosphatidylinositol and inositol phosphate system > phosphatidylinositol 3,5-bisphosphate signalling
